Organism: Sediminihabitans luteus. Proteins placed by automatic annotation (unreviewed entries).

Sub-pathway: D-glyceraldehyde 3-phosphate and acetaldehyde from 2-deoxy-alpha-D-ribose 1-phosphate
Step 2 of 2: deoxyribose-phosphate aldolase (EC 4.1.2.4). Genes: deoC (CLV28_0180, A0A2M9CZ05)
  2-deoxy-D-ribose 5-phosphate = D-glyceraldehyde 3-phosphate + acetaldehyde [RHEA:12821]

Pathway: 2-deoxy-D-ribose 1-phosphate degradation (carbohydrate degradation) in Sediminihabitans luteus.
